Organism: Gaiella occulta. Proteins placed by automatic annotation (unreviewed entries).

Sub-pathway: iminoaspartate from L-aspartate (oxidase route)
Step 1 of 1: L-aspartate oxidase (EC 1.4.3.16). Genes: Gocc_2746 (A0A7M2YUB6), Gocc_1795 (A0A7M2YXA7)
  L-aspartate + O2 = iminosuccinate + H2O2 [RHEA:25876]

Sub-pathway: nicotinate D-ribonucleotide from nicotinate
Step 1 of 1: nicotinate phosphoribosyltransferase (EC 6.3.4.21); nicotinate-nucleotide diphosphorylase (carboxylating) (EC 2.4.2.19). Genes: Gocc_2248 (A0A7M2YVI6)
  5-phospho-alpha-D-ribose 1-diphosphate + nicotinate + ATP + H2O = nicotinate beta-D-ribonucleotide + ADP + phosphate + diphosphate [RHEA:36163]
  nicotinate beta-D-ribonucleotide + CO2 + diphosphate = quinolinate + 5-phospho-alpha-D-ribose 1-diphosphate + 2 H(+) [RHEA:12733]

Sub-pathway: quinolinate from iminoaspartate
Step 1 of 1: quinolinate synthase (EC 2.5.1.72). Genes: nadA (Gocc_2744, A0A7M2YU38)
  iminosuccinate + dihydroxyacetone phosphate = quinolinate + phosphate + 2 H2O + H(+) [RHEA:25888]

Sub-pathway: nicotinate D-ribonucleotide from quinolinate
Step 1 of 1: nicotinate-nucleotide diphosphorylase (carboxylating) (EC 2.4.2.19). Genes: Gocc_2745 (A0A7M2YUR4)
  nicotinate beta-D-ribonucleotide + CO2 + diphosphate = quinolinate + 5-phospho-alpha-D-ribose 1-diphosphate + 2 H(+) [RHEA:12733]

Sub-pathway: deamido-NAD(+) from nicotinate D-ribonucleotide
Step 1 of 1: nicotinate-nucleotide adenylyltransferase (EC 2.7.7.18). Genes: nadD (Gocc_1449, A0A7M2YXV4)
  nicotinate beta-D-ribonucleotide + ATP + H(+) = deamido-NAD(+) + diphosphate [RHEA:22860]

Sub-pathway: NAD(+) from deamido-NAD(+) (L-Gln route)
Step 1 of 1: NAD(+) synthase (glutamine-hydrolyzing) (EC 6.3.5.1). Genes: nadE (Gocc_0173, A0A7M2Z1S5)
  deamido-NAD(+) + L-glutamine + ATP + H2O = L-glutamate + AMP + diphosphate + NAD(+) + H(+) [RHEA:24384]

Pathway: NAD(+) biosynthesis (cofactor biosynthesis) in Gaiella occulta.
